Organism: Cucumis sativus. Proteins placed by automatic annotation (unreviewed entries).

Member: tetrahydrofolate synthase (EC 6.3.2.17). Genes: Csa_5G630860 (A0A0A0KTX7), Csa_3G823100 (A0A0A0LHM9)
  (6S)-5,6,7,8-tetrahydrofolyl-(gamma-L-Glu)(n) + L-glutamate + ATP = (6S)-5,6,7,8-tetrahydrofolyl-(gamma-L-Glu)(n+1) + ADP + phosphate + H(+) [RHEA:10580]

Pathway: tetrahydrofolylpolyglutamate biosynthesis (cofactor biosynthesis) in Cucumis sativus.
